Uts2
Organism: Rattus norvegicus (translated from human by orthology)
Identifier: Q9QZQ4
Protein name: Urotensin-2

Regulation collected from pathway and interaction resources:
A6JNT8 regulates transcription of Uts2 [PAZAR; PMID 19505939]